Organism: Phocaeicola massiliensis B84634 = Timone 84634 = DSM 17679 = JCM 13223. Proteins placed by automatic annotation (unreviewed entries).

Sub-pathway: D-fructose 6-phosphate from N-acetylneuraminate
Step 5 of 5: glucosamine-6-phosphate deaminase (EC 3.5.99.6). Genes: nagB (HMPREF1534_00456, U6RS63)
  alpha-D-glucosamine 6-phosphate + H2O = beta-D-fructose 6-phosphate + NH4(+) [RHEA:12172]

Pathway: N-acetylneuraminate degradation (amino-sugar metabolism) in Phocaeicola massiliensis B84634 = Timone 84634 = DSM 17679 = JCM 13223.
